Organism: Brassica oleracea
Source: MapMan bin assignment (PLAZA 5.0)

Genes assigned to this bin (12):
BolC2t06019H, BolC2t09110H, BolC3t12594H, BolC3t12616H, BolC3t14895H, BolC3t15063H, BolC4t22330H, BolC4t28164H, BolC4t28318H, BolC5t34367H, BolC6t37497H, BolC8t50752H

MapMan bin: Cell wall organisation > hemicellulose > xylan > modification and degradation > xylan O-acetyltransferase (XOAT)
Identifier: 21.2.2.2.2
Parent bin: Cell wall organisation > hemicellulose > xylan > modification and degradation
